Organism: Chlamydomonas reinhardtii
Source: MapMan bin assignment (PLAZA 5.0)

Factor (1):
- CHLRE_01g049600v5 (uncharacterized protein)

Factor (1):
CHLRE_08g372000v5

MapMan bin: Photosynthesis > photophosphorylation > ATP synthase complex > assembly
Identifier: 1.1.9.3
Parent bin: Photosynthesis > photophosphorylation > ATP synthase complex
Child terms with annotated genes: Photosynthesis > photophosphorylation > ATP synthase complex > assembly > assembly factor (CGL160) (1); Photosynthesis > photophosphorylation > ATP synthase complex > assembly > assembly factor (BFA3) (1)
